Pyruvate oxidation in Auritidibacter NML130574

Genome GCF_003185725.2 (Actinomycetota); 4 of 10 orthologous groups present.

- AcoB, Pyruvate/2-oxoglutarate/acetoin dehydrogenase complex, dehydrogenase (E1) component, beta subunit (COG0022; EC 1.2.4.1): DCC27_RS04850 (WP_110099293.1, 328 aa), DCC27_RS10985 (WP_110110937.1, 334 aa)
- AceF, Pyruvate/2-oxoglutarate dehydrogenase complex, dihydrolipoamide acyltransferase (E2) component (COG0508; EC 2.3.1.12): DCC27_RS01540 (WP_110110000.1, 1259 aa), DCC27_RS04505 (WP_110110324.1, 599 aa), DCC27_RS04845 (WP_168186075.1, 422 aa), DCC27_RS10990 (WP_110110936.1, 451 aa)
- AcoA, TPP-dependent pyruvate or acetoin dehydrogenase subunit alpha (COG1071; EC 1.2.4.1): DCC27_RS04855 (WP_233242813.1, 313 aa), DCC27_RS10980 (WP_110110938.1, 402 aa)
- AceE, Pyruvate dehydrogenase complex, dehydrogenase (E1) component (COG2609; EC 1.2.4.1): DCC27_RS02240 (WP_110100363.1, 916 aa)
Not found in this genome: PorA (COG0674), PorB (COG1013), PorG (COG1014), PorD (COG1144), PflD (COG1882), PDC1 (COG3961)
